Organism: Pseudosulfitobacter pseudonitzschiae SMR1, genome GCF_002222635.1 (Alphaproteobacteria); 1 of 37 orthologous groups of one pathway present.

- MltE, Lytic murein transglycosylase or regulatory protein (may contain LysM/invasin domain), includes type III secretion system proteins IagB/IpgF/YsaH (COG0741): SULPSESMR1_RS05325 (WP_240311256.1, 161 aa), SULPSESMR1_RS08510 (WP_089420428.1, 194 aa), SULPSESMR1_RS10740 (WP_089420813.1, 264 aa), SULPSESMR1_RS17155 (WP_198362819.1, 657 aa), SULPSESMR1_RS22985 (WP_198362925.1, 384 aa), SULPSESMR1_RS23675 (WP_240311497.1, 182 aa), SULPSESMR1_RS23695 (WP_157729114.1, 362 aa), SULPSESMR1_RS24310 (WP_089423608.1, 370 aa), SULPSESMR1_RS24550 (WP_089423672.1, 362 aa), SULPSESMR1_RS24570 (WP_074647020.1, 204 aa)
Not found in this genome: FlgN (COG3418), LcrH (COG6021), LcrQ (COG6030), SctA (COG6009), SctB (COG6010), SctD (COG6011), SctE (COG5613), SctF (COG6012), SctG (COG3126), SctI (COG6013), SctJ (COG4669), SctK (COG6014), SctL (COG1317), SctN (COG1157), SctO (COG6015), SctP (COG6016), SctQ (COG1886), SctR (COG4790), SctS (COG4794), SctT (COG4791), SctU (COG4792), SctV (COG4789), SctW (COG6017), SycN (COG6023), TyeA (COG6024), YlqH (COG2257), YopE (COG6025), YopH (COG5599), YopM (COG4886), YopP (COG6026), YopR (COG6028), YopT (COG6029), YscB (COG6020), YscE (COG6019), YscG (COG6018), YscX (COG6022)

Pathway or system: Type III secretion system.
